Glycolysis in Humidesulfovibrio mexicanus

Class: Carbohydrate degradation. Proteins placed by automatic annotation (unreviewed entries).

Sub-pathway: D-glyceraldehyde 3-phosphate and glycerone phosphate from D-glucose
Step 2 of 4: glucose-6-phosphate isomerase (EC 5.3.1.9). Genes: pgi (SAMN04488503_3173, A0A239CLA6)
  alpha-D-glucose 6-phosphate = beta-D-fructose 6-phosphate [RHEA:11816]
Step 3 of 4: 6-phosphofructokinase (EC 2.7.1.11); diphosphate--fructose-6-phosphate 1-phosphotransferase (EC 2.7.1.90). Genes: pfkA (SAMN04488503_1598, A0A238ZU06)
  beta-D-fructose 6-phosphate + ATP = beta-D-fructose 1,6-bisphosphate + ADP + H(+) [RHEA:16109]
  beta-D-fructose 6-phosphate + diphosphate = beta-D-fructose 1,6-bisphosphate + phosphate + H(+) [RHEA:13613]

Sub-pathway: D-glyceraldehyde 3-phosphate from glycerone phosphate
Step 1 of 1: triose-phosphate isomerase (EC 5.3.1.1). Genes: tpiA (SAMN04488503_0204, A0A238XK43)
  D-glyceraldehyde 3-phosphate = dihydroxyacetone phosphate [RHEA:18585]

Sub-pathway: pyruvate from D-glyceraldehyde 3-phosphate
Step 2 of 5: phosphoglycerate kinase (EC 2.7.2.3). Genes: pgk (SAMN04488503_1448, A0A238ZE07)
  (2R)-3-phosphoglycerate + ATP = (2R)-3-phospho-glyceroyl phosphate + ADP [RHEA:14801]
Step 3 of 5: phosphoglycerate mutase (2,3-diphosphoglycerate-dependent) (EC 5.4.2.11); phosphoglycerate mutase (2,3-diphosphoglycerate-independent) (EC 5.4.2.12). Genes: gpmI (SAMN04488503_0300, A0A238XPB7), gpmA (SAMN04488503_0504, A0A238XX13)
  (2R)-2-phosphoglycerate = (2R)-3-phosphoglycerate [RHEA:15901]
Step 4 of 5: phosphopyruvate hydratase (EC 4.2.1.11). Genes: eno (SAMN04488503_2601, A0A239BJU5), eno (SAMN04488503_3113, A0A239CIB3)
  (2R)-2-phosphoglycerate = phosphoenolpyruvate + H2O [RHEA:10164]
Step 5 of 5: pyruvate kinase (EC 2.7.1.40). Genes: SAMN04488503_1039 (A0A238YXD5)
  pyruvate + ATP = phosphoenolpyruvate + ADP + H(+) [RHEA:18157]
